Inorganic Ion Transport and Metabolism in Ectothiorhodospira magna B7 7
Subsystem of EMBL GEMs Ectothiorhodospira magna B7 7, a genome-scale metabolic model of Ectothiorhodospira magna B7 7. It holds 28 reactions and 25 genes.
The model file names no subsystems; reactions are grouped by the subsystem or pathway that their identifiers have in BiGG, VMH, KEGG or MetaCyc, so a group may be only a fragment of its pathway.

1. Cadmium (+2) transport in via permease (no H+)
   Cadmium [periplasm] -> Cadmium [cytosol]

2. Chloride transport out via proton antiport (2:1) (periplasm)
   H+ [cytosol] + 2 Chloride [periplasm] -> 2 Chloride [cytosol] + H+ [periplasm]

3. Cobalt (Co+2) ABC transporter (periplasm)
   ATP [cytosol] + Co2+ [cytosol] + H2O [cytosol] -> ADP [cytosol] + H+ [cytosol] + Phosphate [cytosol] + Co2+ [periplasm]
   Genes: WP_090203520.1

4. Cyanide sulfurtransferase (periplasmic), EC 2.8.1.1
   Hydrogen cyanide + Thiosulfate -> H+ + Sulfite + Thiocyanate  (periplasm)
   Genes: WP_090204106.1

5. Iron (II) transport via ABC system (periplasm)
   ATP [cytosol] + H2O [cytosol] + Fe2+ [periplasm] -> ADP [cytosol] + Fe2+ [cytosol] + H+ [cytosol] + Phosphate [cytosol]
   Genes: WP_090209309.1

6. Iron (III) transport via ABC system (periplasm to cytoplasm), EC 3.6.3.30
   ATP [cytosol] + H2O [cytosol] + Fe3+ [periplasm] -> ADP [cytosol] + Fe3+ [cytosol] + H+ [cytosol] + Phosphate [cytosol]
   Genes: WP_090202286.1 and WP_090205504.1 and WP_090205667.1

7. Fe-enterobactin transport via ABC system (periplasm), EC 3.6.3.34
   ATP [cytosol] + H2O [cytosol] + Fe-enterobactin [periplasm] -> ADP [cytosol] + Fe-enterobactin [cytosol] + H+ [cytosol] + Phosphate [cytosol]

8. Fe-enterobactin reduction (Fe(III)-unloading)
   2 Fe-enterobactin + Reduced FMN -> 2 Enterochelin + 2 Fe2+ + FMN + 2 H+  (cytosol)

9. Enterochelin transport (secretion periplasm)
   Enterochelin [periplasm] + H+ [periplasm] -> H+ [cytosol] + Enterochelin [extracellular space]
   Genes: WP_090208104.1

10. Magnesium (Mg+2) ABC transporter (ubtake, periplasm), EC 3.6.3.2
   ATP [cytosol] + H2O [cytosol] + Magnesium [periplasm] -> ADP [cytosol] + H+ [cytosol] + Magnesium [cytosol] + Phosphate [cytosol]
   Genes: WP_090202679.1 or WP_090208212.1

11. Molybdate transport via ABC system (periplasm), EC 3.6.3.29
   ATP [cytosol] + H2O [cytosol] + Molybdate [periplasm] -> ADP [cytosol] + H+ [cytosol] + Molybdate [cytosol] + Phosphate [cytosol]
   Genes: (WP_090205031.1 and WP_090205033.1 and WP_090208175.1) or (WP_090205027.1 and WP_090205031.1 and WP_090205033.1 and WP_090208175.1)

12. Nitrious oxide transport (diffusion)
   Nitrous oxide [periplasm] <-> Nitrous oxide [cytosol]
   Genes: none (spontaneous)

13. Sodium transport out via proton antiport (cytoplasm to periplasm)
   Sodium [cytosol] + H+ [periplasm] -> H+ [cytosol] + Sodium [periplasm]
   Genes: WP_090207349.1

14. Ammonia reversible transport (periplasm)
   Ammonium [periplasm] <-> Ammonium [cytosol]
   Genes: none (spontaneous)

15. Nitrate transport in via nitrite antiport (periplasm)
   Nitrite [cytosol] + Nitrate [periplasm] -> Nitrate [cytosol] + Nitrite [periplasm]

16. NO transport (diffusion)
   Nitric oxide [periplasm] <-> Nitric oxide [cytosol]
   Genes: none (spontaneous)

17. O2 transport via diffusion (periplasm)
   O2 [periplasm] <-> O2 [cytosol]
   Genes: none (spontaneous)

18. Phosphate transport via ABC system (uptake, periplasm), EC 3.6.3.27
   ATP [cytosol] + H2O [cytosol] + Phosphate [periplasm] -> ADP [cytosol] + H+ [cytosol] + 2 Phosphate [cytosol]
   Genes: WP_090205229.1 and WP_090205232.1 and WP_090205415.1 and WP_090205419.1

19. Salmochelin S4 Fe III transport via ABC system periplasm
   ATP [cytosol] + H2O [cytosol] + Salmochelin-S4-Fe-III [periplasm] -> ADP [cytosol] + H+ [cytosol] + Phosphate [cytosol] + Salmochelin-S4-Fe-III [cytosol]

20. Salmochelin S4 Fe III reduction Fe III unloading
   Reduced FMN + 2 Salmochelin-S4-Fe-III -> 2 Fe2+ + FMN + 2 H+ + 2 Salmochelin-S4  (cytosol)

21. Salmochelin S4 transport secretion periplasm
   H+ [periplasm] + Salmochelin-S4 [periplasm] -> H+ [cytosol] + Salmochelin-S4 [extracellular space]

22. Sulfate transport via ABC system (periplasm), EC 3.6.3.25
   ATP [cytosol] + H2O [cytosol] + Sulfate [periplasm] -> ADP [cytosol] + H+ [cytosol] + Phosphate [cytosol] + Sulfate [cytosol]
   Genes: (WP_090205031.1 and WP_090205033.1 and WP_090208175.1) or (WP_090205027.1 and WP_090205031.1 and WP_090205033.1 and WP_090208175.1)

23. Thiosulfate transport via ABC system (periplasm), EC 3.6.3.25
   ATP [cytosol] + H2O [cytosol] + Thiosulfate [periplasm] -> ADP [cytosol] + H+ [cytosol] + Phosphate [cytosol] + Thiosulfate [cytosol]
   Genes: (WP_090205031.1 and WP_090205033.1 and WP_090208175.1) or (WP_090205027.1 and WP_090205031.1 and WP_090205033.1 and WP_090208175.1)

24. Zinc (Zn+2) transport via ABC system (periplasm), EC 3.6.3.5
   ATP [cytosol] + H2O [cytosol] + Zinc [periplasm] -> ADP [cytosol] + H+ [cytosol] + Phosphate [cytosol] + Zinc [cytosol]
   Genes: WP_090202837.1 and WP_090202840.1 and WP_090202843.1

25. Copper (Cu+2) ABC transporter (periplasm), EC 3.6.3.4
   ATP [cytosol] + Cu2+ [cytosol] + H2O [cytosol] -> ADP [cytosol] + H+ [cytosol] + Phosphate [cytosol] + Cu2+ [periplasm]
   Genes: WP_090207353.1

26. Copper transport in via permease (no H+)
   Cu2+ [periplasm] -> Cu2+ [cytosol]

27. Potassium transport in via proton symport (periplasm)
   H+ [periplasm] + Potassium [periplasm] -> H+ [cytosol] + Potassium [cytosol]
   Genes: WP_090205698.1 or WP_090208720.1 or (WP_090207863.1 and WP_090208720.1)

28. Potassium transport out via proton antiport (periplasm)
   Potassium [cytosol] + H+ [periplasm] -> H+ [cytosol] + Potassium [periplasm]
   Genes: WP_090205698.1

Genes: WP_090203520.1, WP_090207353.1, WP_090204106.1, WP_090209309.1, WP_090202286.1, WP_090205504.1, WP_090205667.1, WP_090208104.1, WP_090205698.1, WP_090208720.1, WP_090207863.1, WP_090202679.1, WP_090208212.1, WP_090205031.1, WP_090205033.1, WP_090208175.1, WP_090205027.1, WP_090207349.1, WP_090205229.1, WP_090205232.1, WP_090205415.1, WP_090205419.1, WP_090202837.1, WP_090202840.1, WP_090202843.1